Aromatic amino acid biosynthesis in Neptuniibacter halophilus LMG 25378

Genome GCF_030295765.1 (Gammaproteobacteria); 18 of 23 orthologous groups present.

- AroG1, 3-deoxy-D-arabino-heptulosonate 7-phosphate (DAHP) synthase (COG0722; EC 2.5.1.54): QUD59_RS16745 (WP_286238359.1, 355 aa)
  D-erythrose 4-phosphate + phosphoenolpyruvate + H2O = 7-phospho-2-dehydro-3-deoxy-D-arabino-heptonate + phosphate
- AroG2, 3-deoxy-D-arabino-heptulosonate 7-phosphate (DAHP) synthase (COG3200; EC 2.5.1.54): QUD59_RS12530 (WP_286237397.1, 451 aa)
  D-erythrose 4-phosphate + phosphoenolpyruvate + H2O = 7-phospho-2-dehydro-3-deoxy-D-arabino-heptonate + phosphate
- AroB, 3-dehydroquinate synthetase (COG0337; EC 4.2.3.4): QUD59_RS06125 (WP_286240244.1, 364 aa)
  7-phospho-2-dehydro-3-deoxy-D-arabino-heptonate = 3-dehydroquinate + phosphate
- AroQ, 3-dehydroquinate dehydratase (COG0757; EC 4.2.1.10): QUD59_RS11630 (WP_286237177.1, 146 aa)
  3-dehydroquinate = 3-dehydroshikimate + H2O
- AroE, Shikimate 5-dehydrogenase (COG0169; EC 1.1.1.25): QUD59_RS07905 (WP_286240672.1, 275 aa)
  shikimate + NADP(+) = 3-dehydroshikimate + NADPH + H(+)
- AroK, Shikimate kinase (COG0703; EC 2.7.1.71): QUD59_RS06130 (WP_286241002.1, 166 aa)
  shikimate + ATP = 3-phosphoshikimate + ADP + H(+)
- AroA, 5-enolpyruvylshikimate-3-phosphate synthase (COG0128; EC 2.5.1.19): QUD59_RS04045 (WP_286239763.1, 738 aa)
  3-phosphoshikimate + phosphoenolpyruvate = 5-O-(1-carboxyvinyl)-3-phosphoshikimate + phosphate
- AroC, Chorismate synthase (COG0082; EC 4.2.3.5): QUD59_RS14080 (WP_286237747.1, 363 aa)
  5-O-(1-carboxyvinyl)-3-phosphoshikimate = chorismate + phosphate
- PheA, Chorismate mutase (COG1605; EC 5.4.99.5): QUD59_RS04055 (WP_286239765.1, 363 aa)
  chorismate = prephenate
- PheA2, Prephenate dehydratase (COG0077; EC 4.2.1.51): QUD59_RS04055 (WP_286239765.1, 363 aa), QUD59_RS16215 (WP_286238229.1, 288 aa)
  prephenate + H(+) = 3-phenylpyruvate + CO2 + H2O
- TyrA, Prephenate dehydrogenase (COG0287; EC 1.3.1.12): QUD59_RS04045 (WP_286239763.1, 738 aa)
  prephenate + NAD(+) = 3-(4-hydroxyphenyl)pyruvate + CO2 + NADH
- TrpE, Anthranilate/para-aminobenzoate synthases component I (COG0147): QUD59_RS04305 (WP_286239832.1, 494 aa), QUD59_RS14280 (WP_286237795.1, 448 aa)
- PabA, Anthranilate/para-aminobenzoate synthase component II (glutamine amidotransferase) (COG0512): QUD59_RS04300 (WP_286239831.1, 197 aa)
- TrpD, Anthranilate phosphoribosyltransferase glycosyltransferase domain (COG0547; EC 2.4.2.18): QUD59_RS00970 (WP_286238961.1, 329 aa), QUD59_RS04295 (WP_286239830.1, 340 aa)
  N-(5-phospho-beta-D-ribosyl)anthranilate + diphosphate = 5-phospho-alpha-D-ribose 1-diphosphate + anthranilate
- TrpF, Phosphoribosylanthranilate isomerase (COG0135; EC 5.3.1.24): QUD59_RS01335 (WP_286239068.1, 209 aa)
  N-(5-phospho-beta-D-ribosyl)anthranilate = 1-(2-carboxyphenylamino)-1-deoxy-D-ribulose 5-phosphate
- TrpC, Indole-3-glycerol phosphate synthase (COG0134; EC 4.1.1.48): QUD59_RS04290 (WP_286239829.1, 269 aa)
  1-(2-carboxyphenylamino)-1-deoxy-D-ribulose 5-phosphate + H(+) = (1S,2R)-1-C-(indol-3-yl)glycerol 3-phosphate + CO2 + H2O
- TrpA, Tryptophan synthase alpha chain (COG0159; EC 4.2.1.20): QUD59_RS01325 (WP_286239063.1, 267 aa)
  (1S,2R)-1-C-(indol-3-yl)glycerol 3-phosphate + L-serine = D-glyceraldehyde 3-phosphate + L-tryptophan + H2O
- TrpB, Tryptophan synthase beta chain (COG0133; EC 4.2.1.20): QUD59_RS01330 (WP_286239065.1, 406 aa), QUD59_RS15215 (WP_286238009.1, 400 aa)
  (1S,2R)-1-C-(indol-3-yl)glycerol 3-phosphate + L-serine = D-glyceraldehyde 3-phosphate + L-tryptophan + H2O
Not found in this genome: AroGA (COG2876), AroD (COG0710), AroK2 (COG1685), AroH (COG4401), TrpB2 (COG1350)
